L-threonine biosynthesis in Kushneria konosiri

Class: Amino-acid biosynthesis. Proteins placed by automatic annotation (unreviewed entries).

Sub-pathway: L-threonine from L-aspartate
Step 1 of 5: aspartate kinase (EC 2.7.2.4). Genes: B9G99_10960 (A0A2Z2H777)
  L-aspartate + ATP = 4-phospho-L-aspartate + ADP [RHEA:23776]
Step 2 of 5: aspartate-semialdehyde dehydrogenase (EC 1.2.1.11). Genes: asd (B9G99_13345, A0A2Z2H8E5)
  L-aspartate 4-semialdehyde + phosphate + NADP(+) = 4-phospho-L-aspartate + NADPH + H(+) [RHEA:24284]
Step 3 of 5: homoserine dehydrogenase (EC 1.1.1.3). Genes: B9G99_03020 (A0A2Z2H448)
  L-homoserine + NAD(+) = L-aspartate 4-semialdehyde + NADH + H(+) [RHEA:15757]
Step 4 of 5: homoserine kinase (EC 2.7.1.39). Genes: thrB (B9G99_08625, A0A2Z2H7R0)
  L-homoserine + ATP = O-phospho-L-homoserine + ADP + H(+) [RHEA:13985]
Step 5 of 5: threonine synthase (EC 4.2.3.1). Genes: B9G99_03015 (A0A2Z2H405)
  O-phospho-L-homoserine + H2O = L-threonine + phosphate [RHEA:10840]
